Organism: Flexivirga aerilata. Proteins placed by automatic annotation (unreviewed entries).

Sub-pathway: S-adenosyl-L-methionine from L-methionine
Step 1 of 1: methionine adenosyltransferase (EC 2.5.1.6). Genes: metK (HJ588_18450, A0A849AK90)
  L-methionine + ATP + H2O = S-adenosyl-L-methionine + phosphate + diphosphate [RHEA:21080]

Pathway: S-adenosyl-L-methionine biosynthesis (amino-acid biosynthesis) in Flexivirga aerilata.
